Selenocompound metabolism - Moritella sp. 36
KEGG pathway moq00450
Organism: Moritella sp. 36 (Prokaryotes > Bacteria > other Gammaproteobacteria > Moritella)
Genes are placed on KEGG's reference pathway by orthology. The organism may not use every step.
Only part of this genome's gene assignments is listed here.
Class: Metabolism > Metabolism of other amino acids

Reactions:
L-Selenocysteine => L-Alanine + Hydrogen selenide. L-Selenocysteine + Reduced acceptor <=> Hydrogen selenide + L-Alanine + Acceptor (R03599, EC 4.4.1.16). Catalysed by cysteine desulfurase / selenocysteine lyase: HWV03_00305.
Selenate => Adenylyl selenate. ATP + Selenate <=> Diphosphate + Adenylyl selenate (R04929, EC 2.7.7.4). Catalysed by sulfate adenylyltransferase subunit 1: cysN (HWV03_03230), cysN (HWV03_19050); sulfate adenylyltransferase subunit 2: cysD (HWV03_03220), cysD (HWV03_19055).
L-Selenocysteine => L-Selenocystathionine. O-Phosphorylhomoserine + L-Selenocysteine <=> L-Selenocystathionine + Orthophosphate (R04944, EC 2.5.1.48). Catalysed by cystathionine gamma-synthase: metB (HWV03_17355).
L-Selenocystathionine => Selenohomocysteine. L-Selenocystathionine + H2O <=> Selenohomocysteine + Ammonia + Pyruvate (R04941, EC 4.4.1.13). Catalysed by cysteine-S-conjugate beta-lyase: metC (HWV03_03860).
Selenohomocysteine => L-Selenomethionine. Selenohomocysteine + 5-Methyltetrahydropteroyltri-L-glutamate <=> L-Selenomethionine + Tetrahydropteroyltri-L-glutamate (R09365, EC 2.1.1.13, 2.1.1.14). Catalysed by 5-methyltetrahydrofolate--homocysteine methyltransferase: metH (HWV03_01410); 5-methyltetrahydropteroyltriglutamate--homocysteine methyltransferase: metE (HWV03_14045).
L-Selenomethionine => Selenomethionyl-tRNA(Met). ATP + L-Selenomethionine + tRNA(Met) <=> AMP + Diphosphate + Selenomethionyl-tRNA(Met) (R04773, EC 6.1.1.10). Catalysed by methionyl-tRNA synthetase: metG (HWV03_09970).
L-Selenocysteine => L-Selenocystathionine. O-Succinyl-L-homoserine + L-Selenocysteine <=> L-Selenocystathionine + Succinate (R04946, EC 2.5.1.48). Catalysed by cystathionine gamma-synthase: metB.
Selenite => Hydrogen selenide. Hydrogen selenide + 3 NADP+ + 3 H2O <=> Selenite + 3 NADPH + 5 H+ (R03596, EC 1.8.1.9). Catalysed by thioredoxin reductase (NADPH): trxB (HWV03_05135).
Methylselenic acid => Methaneselenol. 2 NADPH + 2 H+ + Methylselenic acid <=> 2 NADP+ + 2 H2O + Methaneselenol (R09372, EC 1.8.1.9). Catalysed by thioredoxin reductase (NADPH): trxB.
